# RNA processing > pre-mRNA splicing > U2-type-intron-specific major spliceosome > U2 small nuclear ribonucleoprotein particle (snRNP) > splicing factor 3B complex > component SF3B3

Organism: Musa acuminata
Source: MapMan bin assignment (PLAZA 5.0)

Genes assigned to this bin (1):
- Ma09_g30910

Identifier: 16.2.1.2.4.3
Parent bin: RNA processing > pre-mRNA splicing > U2-type-intron-specific major spliceosome > U2 small nuclear ribonucleoprotein particle (snRNP) > splicing factor 3B complex
